MapMan bin: Protein homeostasis > autophagy > phagophore expansion > ATG8-phosphatidylethanolamine conjugation system > ubiquitin-fold protein (ATG8)
Species: Oryza sativa ssp. indica
Database: MapMan bin assignment (PLAZA 5.0)
Identifier: 19.3.3.4.1
Parent bin: Protein homeostasis > autophagy > phagophore expansion > ATG8-phosphatidylethanolamine conjugation system

Genes assigned to this bin (4):
- OsR498G0203984000.01
- OsR498G0409310000.01
- OsR498G0714414800.01
- OsR498G0815346100.01
